Pathway: Drug metabolism - other enzymes - Robiginitalea insularis IMCC44478
KEGG pathway ris00983
Organism: Robiginitalea insularis IMCC44478
The steps and any description are KEGG's general ones. This genome's genes are matched to them by orthology.
Only part of this genome's gene assignments is listed here.
Class: Metabolism > Xenobiotics biodegradation and metabolism

[Reactions]
  5-Fluorouridine => 5-Fluorouridine monophosphate. 5-Fluorouridine + ATP <=> 5-Fluorouridine monophosphate + ADP (R08232, EC 2.7.1.48). Catalysed by uridine kinase: udk (ACT6NV_01015).
  6-Thioxanthine 5'-monophosphate => 6-Thioguanosine monophosphate. 6-Thioxanthine 5'-monophosphate + ATP + L-Glutamine + H2O <=> 6-Thioguanosine monophosphate + AMP + Diphosphate + L-Glutamate (R08244, EC 6.3.5.2). Catalysed by GMP synthase (glutamine-hydrolysing): guaA (ACT6NV_11750).
